Ribosome - Desulfobulbus oligotrophicus
KEGG pathway dog03010
Organism: Desulfobulbus oligotrophicus (Prokaryotes > Bacteria > Thermodesulfobacteriota > Desulfobulbus)
Derived from the reference map by orthology, which does not show that the pathway is active here.
Class: Genetic Information Processing > Translation

Genes:
HP555_00700: 16S ribosomal RNA [K01977]
HP555_12700: 16S ribosomal RNA [K01977]
HP555_00715: 23S ribosomal RNA [K01980]
HP555_12685: 23S ribosomal RNA [K01980]
rrf (HP555_00720): 5S ribosomal RNA [K01985]
rrf (HP555_12680): 5S ribosomal RNA [K01985]
HP555_01150: 30S ribosomal protein S1 [K02945]
rpsA (HP555_06685): 30S ribosomal protein S1 [K02945]
rpsB (HP555_07710): 30S ribosomal protein S2 [K02967]
rpsC (HP555_07590): 30S ribosomal protein S3 [K02982]
rpsD (HP555_07690): 30S ribosomal protein S4 [K02986]
rpsE (HP555_07645): 30S ribosomal protein S5 [K02988]
rpsF (HP555_11455): 30S ribosomal protein S6 [K02990]
rpsG (HP555_07540): 30S ribosomal protein S7 [K02992]
rpsH (HP555_07630): 30S ribosomal protein S8 [K02994]
rpsI (HP555_12910): 30S ribosomal protein S9 [K02996]
rpsJ (HP555_07555): 30S ribosomal protein S10 [K02946]
rpsK (HP555_07685): 30S ribosomal protein S11 [K02948]
HP555_07535: 30S ribosomal protein S12 [K02950]
rpsM (HP555_07680): 30S ribosomal protein S13 [K02952]
HP555_07625: type Z 30S ribosomal protein S14 [K02954]
rpsO (HP555_06290): 30S ribosomal protein S15 [K02956]
rpsP (HP555_13965): 30S ribosomal protein S16 [K02959]
rpsQ (HP555_07605): 30S ribosomal protein S17 [K02961]
HP555_11460: 30S ribosomal protein S18 [K02963]
rpsS (HP555_07580): 30S ribosomal protein S19 [K02965]
rpsT (HP555_09270): 30S ribosomal protein S20 [K02968]
HP555_06315: 30S ribosomal protein S21 [K02970]
HP555_07510: 50S ribosomal protein L1 [K02863]
rplB (HP555_07575): 50S ribosomal protein L2 [K02886]
rplC (HP555_07560): 50S ribosomal protein L3 [K02906]
rplD (HP555_07565): 50S ribosomal protein L4 [K02926]
rplE (HP555_07620): 50S ribosomal protein L5 [K02931]
rplF (HP555_07635): 50S ribosomal protein L6 [K02933]
HP555_11470: 50S ribosomal protein L9 [K02939]
rplJ (HP555_07515): 50S ribosomal protein L10 [K02864]
rplK (HP555_07505): 50S ribosomal protein L11 [K02867]
rplL (HP555_07520): 50S ribosomal protein L7/L12 [K02935]
rplM (HP555_12905): 50S ribosomal protein L13 [K02871]
rplN (HP555_07610): 50S ribosomal protein L14 [K02874]
rplO (HP555_07655): 50S ribosomal protein L15 [K02876]
rplP (HP555_07595): 50S ribosomal protein L16 [K02878]
rplQ (HP555_07700): 50S ribosomal protein L17 [K02879]
rplR (HP555_07640): 50S ribosomal protein L18 [K02881]
rplS (HP555_13940): 50S ribosomal protein L19 [K02884]
rplT (HP555_11350): 50S ribosomal protein L20 [K02887]
rplU (HP555_13450): 50S ribosomal protein L21 [K02888]
rplV (HP555_07585): 50S ribosomal protein L22 [K02890]
rplW (HP555_07570): 50S ribosomal protein L23 [K02892]
HP555_07615: 50S ribosomal protein L24 [K02895]
HP555_00125: 50S ribosomal protein L25 [K02897]
rpmA (HP555_13445): 50S ribosomal protein L27 [K02899]
HP555_00295: 50S ribosomal protein L28 [K02902]
rpmC (HP555_07600): 50S ribosomal protein L29 [K02904]
rpmD (HP555_07650): 50S ribosomal protein L30 [K02907]
rpmE (HP555_00095): 50S ribosomal protein L31 [K02909]
rpmF (HP555_11985): 50S ribosomal protein L32 [K02911]
rpmG (HP555_07485): 50S ribosomal protein L33 [K02913]
rpmH (HP555_05775): 50S ribosomal protein L34 [K02914]
rpmI (HP555_11345): 50S ribosomal protein L35 [K02916]
rpmJ (HP555_07675): 50S ribosomal protein L36 [K02919]
